Menaquinone biosynthesis in Manacus vitellinus

Class: Quinol/quinone metabolism. Proteins placed by automatic annotation (unreviewed entries).

Member: 4-hydroxybenzoate polyprenyltransferase (EC 2.5.1.39). Genes: N305_00888 (A0A093QM00)
  menadiol + (2E,6E,10E)-geranylgeranyl diphosphate = menaquinol-4 + diphosphate [RHEA:74083]
  all-trans-decaprenyl diphosphate + 4-hydroxybenzoate = 4-hydroxy-3-(all-trans-decaprenyl)benzoate + diphosphate [RHEA:44564]
